Arachidonic acid metabolism in Thermoanaerobacter sp. (strain X514)
Subsystem of Path2Models BMID000000141917, a genome-scale metabolic model of Thermoanaerobacter sp. (strain X514). It holds 1 reaction and 1 gene.
The model assigns no subsystems; reactions are grouped by the KEGG pathway of their KEGG reaction, so a group may be only a fragment of its pathway. Arrows are two-way because the pipeline did not curate directions.

1. R05055, EC 2.3.2.-, 2.3.2.2, 3.4.13.19, 3.4.14.6
   H2O + leukotriene D4 <-> leukotriene E4(1-) + glycine  (intracellular)
   Genes: MetaCyc_GHCK_1042_MONOMER
   KEGG R05055